A KEGG organism pathway
Organism: Nocardia nova (Prokaryotes > Bacteria > Actinomycetota > Nocardia)
The steps and any description are KEGG's general ones. This genome's genes are matched to them by orthology.

Reactions:
- Benzoyl phosphate => Benzoate. Benzoyl phosphate + H2O <=> Benzoate + Orthophosphate (R01421, EC 3.6.1.7). Catalysed by acylphosphatase: acyP (NONO_c56390).
- Crotonoyl-CoA => (S)-3-Hydroxybutanoyl-CoA. (S)-3-Hydroxybutanoyl-CoA <=> Crotonoyl-CoA + H2O (R03026, EC 4.2.1.17). Catalysed by enoyl-CoA hydratase: NONO_c12170, NONO_c40380, NONO_c52940, NONO_c19740.
- Thiobenzamide => Thiobenzamide S-oxide. Thiobenzamide + Oxygen + NADPH + H+ <=> Thiobenzamide S-oxide + NADP+ + H2O (R07836, EC 1.14.13.-). Catalysed by monooxygenase: NONO_c13310, NONO_c18230.
- Thiobenzamide S-oxide => Thiobenzamide S,S-dioxide. Thiobenzamide S-oxide + NADPH + H+ + Oxygen <=> Thiobenzamide S,S-dioxide + NADP+ + H2O (R07837, EC 1.14.13.-). Catalysed by monooxygenase: NONO_c13310, NONO_c18230.
- Benzamide => Benzoate. Benzamide + H2O <=> Benzoate + Ammonia (R05590, EC 3.5.1.4). Catalysed by amidase: NONO_c01130, NONO_c04200, amiE (NONO_c22710), NONO_c52300, NONO_c58080, NONO_c65920.

The pathway described above: Aminobenzoate degradation - Nocardia nova
KEGG pathway nno00627
Class: Metabolism > Xenobiotics biodegradation and metabolism
